Cell cycle organisation > organelle division > mitochondrion and peroxisome division > division factor (PMD)
Capsicum annuum, MapMan bin assignment (PLAZA 5.0)

Identifier: 13.6.2.3
Parent bin: Cell cycle organisation > organelle division > mitochondrion and peroxisome division

Genes assigned to this bin (2):
- CAN.G585.40
- CAN.G1191.3
